# Amino acid metabolism > biosynthesis > glutamate family

Organism: Eragrostis curvula
Source: MapMan bin assignment (PLAZA 5.0)

Amino acid metabolism > biosynthesis > glutamate family > glutamate-derived amino acids (36):
EJB05_19662, EJB05_53671, EJB05_56918, EJB05_19700, EJB05_54820, EJB05_50507, EJB05_20510, EJB05_06930, EJB05_05462, EJB05_48753, EJB05_07114, EJB05_11531, EJB05_05962, EJB05_54649, EJB05_34127, EJB05_06364, EJB05_16000, EJB05_05661, EJB05_05440, EJB05_35818, EJB05_06371, EJB05_04823, EJB05_19571, EJB05_05356, EJB05_18819,
EJB05_37770, EJB05_16298, EJB05_34120, EJB05_57296, EJB05_37780, EJB05_18449, EJB05_07409, EJB05_02937, EJB05_02952, EJB05_38469, EJB05_20509

Amino acid metabolism > biosynthesis > glutamate family > histidine (19):
EJB05_35440, EJB05_19743, EJB05_28893, EJB05_36910, EJB05_19706, EJB05_35005, EJB05_43496, EJB05_32197, EJB05_38302, EJB05_28889, EJB05_43530, EJB05_32246, EJB05_07294, EJB05_56280, EJB05_36908, EJB05_19756, EJB05_28892, EJB05_52236, EJB05_36928

Amino acid metabolism > biosynthesis > glutamate family > arginine and ornithine transporter (1):
EJB05_30347

Identifier: 4.1.1
Parent bin: Amino acid metabolism > biosynthesis
Child terms with annotated genes: Amino acid metabolism > biosynthesis > glutamate family > glutamate-derived amino acids (36); Amino acid metabolism > biosynthesis > glutamate family > histidine (19); Amino acid metabolism > biosynthesis > glutamate family > arginine and ornithine transporter (1)
